Organism: Wenzhouxiangella limi. Proteins placed by automatic annotation (unreviewed entries).

Sub-pathway: L-alanine and anthranilate from L-kynurenine
Step 1 of 1: kynureninase (EC 3.7.1.3). Genes: kynU (G3I74_10405, A0A845V0Q1)
  L-kynurenine + H2O = anthranilate + L-alanine + H(+) [RHEA:16813]
  3-hydroxy-L-kynurenine + H2O = 3-hydroxyanthranilate + L-alanine + H(+) [RHEA:25143]

Pathway: L-kynurenine degradation (amino-acid degradation) in Wenzhouxiangella limi.
